L-cysteine biosynthesis in Aspergillus flavus NRRL3357

Class: Amino-acid biosynthesis. Proteins placed by automatic annotation (unreviewed entries).

Sub-pathway: L-cysteine from L-homocysteine and L-serine
Step 1 of 2: cystathionine beta-synthase (EC 4.2.1.22). Genes: F9C07_2281163 (B8NBZ9)
  L-homocysteine + L-serine = L,L-cystathionine + H2O [RHEA:10112]
